# Nitrogen metabolism - Komagataeibacter sucrofermentans
KEGG pathway ksu00910
Organism: Komagataeibacter sucrofermentans (Prokaryotes > Bacteria > Alphaproteobacteria > Komagataeibacter)
Genes are placed on KEGG's reference pathway by orthology. The organism may not use every step.
Class: Metabolism > Energy metabolism

The biological process of the nitrogen cycle is a complex interplay among different microorganisms catalyzing different reactions, where nitrogen is found in various oxidation states ranging from +5 in nitrate to -3 in ammonia. The core nitrogen cycle involves four reduction pathways and two oxidation pathways. Nitrogen fixation is the process of reducing atmospheric molecular nitrogen to ammonia, a biologically useful reduced form incorporated into amino acids and other vital compounds. The ability of fixing atmospheric nitrogen by the nitrogenase enzyme complex is present in restricted prokaryotes (diazotrophs). The other reduction pathways are assimilatory nitrate reduction and dissimilatory nitrate reduction both for conversion to ammonia, and denitrification. Denitrification is a respiration in which nitrate or nitrite is reduced as a terminal electron acceptor under low oxygen or anoxic conditions, producing gaseous nitrogen compounds (N2, NO and N2O) to the atmosphere. The two oxidation pathways are nitrification and anaerobic ammonium oxidation (anammox). Nitrification is the oxidation of ammonia (NH3) with oxygen into nitrite followed by the oxidation of nitrite into nitrate. The first step is performed by ammonia-oxidizing microorganisms (e.g., Nitrosomonas and Nitrosococcus) and the second step by nitrite-oxidizing microorganisms (e.g., Nitrobacter). Anammox is a biochemical process of oxidizing ammonium (NH4+) into dinitrogen gas (N2) using nitrite as an electron acceptor. It occurs in the anammoxosome, a membrane bound compartment inside the cytoplasm, of anammox bacteria (e.g., Planctomycetes).

## Reactions
- Ammonia => L-Glutamine. ATP + L-Glutamate + Ammonia <=> ADP + Orthophosphate + L-Glutamine (R00253, EC 6.3.1.2). Catalysed by glutamine synthetase: glnA (ACM0P6_11070), ACM0P6_15575.
- L-Glutamate <=> Ammonia. L-Glutamate + NADP+ + H2O <=> 2-Oxoglutarate + Ammonia + NADPH + H+ (R00248, EC 1.4.1.13). Catalysed by glutamate synthase (NADPH) large chain: gltB (ACM0P6_12885); glutamate synthase (NADPH) small chain: ACM0P6_12880.
- L-Glutamine => L-Glutamate. 2 L-Glutamate + NADP+ <=> L-Glutamine + 2-Oxoglutarate + NADPH + H+ (R00114, EC 1.4.1.13). Catalysed by glutamate synthase (NADPH) large chain: gltB; glutamate synthase (NADPH) small chain: ACM0P6_12880.
- CO2 => HCO3-. HCO3- + H+ <=> CO2 + H2O (R10092, EC 4.2.1.1). Catalysed by carbonic anhydrase: ACM0P6_12535.
- 2-Nitropropane => Nitrite. Ethylnitronate + Oxygen + Reduced FMN <=> Acetaldehyde + Nitrite + FMN + H2O (R00025, EC 1.13.12.16). Catalysed by nitronate monooxygenase: ACM0P6_02410.
- Nitrile => Ammonia. Nitrile + 2 H2O <=> Carboxylate + Ammonia (R00540, EC 3.5.5.1). Catalysed by nitrilase: ACM0P6_14775.
